One subsystem of EMBL GEMs Jonesia quinghaiensis DSM 15701, a genome-scale metabolic model of Jonesia quinghaiensis DSM 15701: 86 reactions and 27 genes.
The model file names no subsystems; reactions are grouped by the subsystem or pathway that their identifiers have in BiGG, VMH, KEGG or MetaCyc, so a group may be only a fragment of its pathway.

1. 3-oxoacyl-[acyl-carrier-protein] reductase (n-C4:0), EC 1.1.1.100
   Acetoacetyl-ACP + H+ + NADPH <=> (3R)-3-Hydroxyacyl-[acyl-carrier protein] + NADP+  (cytosol)
   Genes: WP_029067771.1 or WP_029069422.1 or WP_035834253.1

2. 3-hydroxyacyl-[acyl-carrier-protein] dehydratase (n-C4:0), EC 4.2.1.58
   (3R)-3-Hydroxyacyl-[acyl-carrier protein] => But-2-enoyl-[acyl-carrier protein] + H2O  (cytosol)

3. Enoyl-[acyl-carrier-protein] reductase (NADPH) (n-C4:0), EC 2.3.1.86
   But-2-enoyl-[acyl-carrier protein] + H+ + NADPH => Butyryl-ACP (n-C4:0ACP) + NADP+  (cytosol)

4. 3-oxoacyl-[acyl-carrier-protein] synthase (n-C6:0), EC 2.3.1.86
   Butyryl-ACP (n-C4:0ACP) + H+ + Malonyl-[acyl-carrier protein] => 3-Oxohexanoyl-[acyl-carrier protein] + Acyl carrier protein + CO2  (cytosol)
   Genes: WP_029069185.1 or WP_029069274.1

5. 3-oxoacyl-[acyl-carrier-protein] reductase (n-C6:0), EC 2.3.1.86
   3-Oxohexanoyl-[acyl-carrier protein] + H+ + NADPH <=> (R)-3-Hydroxyhexanoyl-[acyl-carrier protein] + NADP+  (cytosol)
   Genes: WP_029067771.1 or WP_029069422.1 or WP_035834253.1

6. 3-hydroxyacyl-[acyl-carrier-protein] dehydratase (n-C6:0), EC 4.2.1.59
   (R)-3-Hydroxyhexanoyl-[acyl-carrier protein] => H2O + Trans-Hex-2-enoyl-[acyl-carrier protein]  (cytosol)

7. Enoyl-[acyl-carrier-protein] reductase (NADPH) (n-C6:0), EC 2.3.1.86
   H+ + NADPH + Trans-Hex-2-enoyl-[acyl-carrier protein] => Hexanoyl-ACP (n-C6:0ACP) + NADP+  (cytosol)

8. 3-oxoacyl-[acyl-carrier-protein] synthase (n-C8:0), EC 2.3.1.86
   H+ + Hexanoyl-ACP (n-C6:0ACP) + Malonyl-[acyl-carrier protein] => 3-Oxooctanoyl-[acyl-carrier protein] + Acyl carrier protein + CO2  (cytosol)
   Genes: WP_029069185.1 or WP_029069274.1

9. 3-oxoacyl-[acyl-carrier-protein] reductase (n-C8:0), EC 2.3.1.86
   3-Oxooctanoyl-[acyl-carrier protein] + H+ + NADPH <=> (R)-3-Hydroxyoctanoyl-[acyl-carrier protein] + NADP+  (cytosol)
   Genes: WP_029067771.1 or WP_029069422.1 or WP_035834253.1

10. Acyl-[acyl-carrier-protein] synthetase (n-C14:0), EC 6.2.1.20
   Acyl carrier protein + ATP + Tetradecanoate (n-C14:0) => AMP + Myristoyl-ACP (n-C14:0ACP) + Diphosphate  (cytosol)

11. 3-oxoacyl-[acyl-carrier-protein] synthase (n-C16:0), EC 2.3.1.86
   H+ + Malonyl-[acyl-carrier protein] + Myristoyl-ACP (n-C14:0ACP) => 3-Oxohexadecanoyl-[acyl-carrier protein] + Acyl carrier protein + CO2  (cytosol)
   Genes: WP_029069185.1 or WP_029069274.1

12. 3-oxoacyl-[acyl-carrier-protein] reductase (n-C16:0), EC 2.3.1.86
   3-Oxohexadecanoyl-[acyl-carrier protein] + H+ + NADPH <=> R-3-hydroxypalmitoyl-[acyl-carrier protein] + NADP+  (cytosol)
   Genes: WP_029067771.1 or WP_029069422.1 or WP_035834253.1

13. 3-hydroxyacyl-[acyl-carrier-protein] dehydratase (n-C16:0), EC 4.2.1.59
   R-3-hydroxypalmitoyl-[acyl-carrier protein] => H2O + Trans-Hexadec-2-enoyl-[acyl-carrier protein]  (cytosol)

14. Enoyl-[acyl-carrier-protein] reductase (NADPH) (n-C16:0), EC 1.3.1.10
   H+ + NADPH + Trans-Hexadec-2-enoyl-[acyl-carrier protein] => NADP+ + Palmitoyl-ACP (n-C16:0ACP)  (cytosol)

15. 3-oxoacyl-[acyl-carrier-protein] synthase (n-C18:0), EC 2.3.1.41
   H+ + Malonyl-[acyl-carrier protein] + Palmitoyl-ACP (n-C16:0ACP) => 3-Oxooctadecanoyl-[acyl-carrier protein] + Acyl carrier protein + CO2  (cytosol)
   Genes: WP_029069185.1 or WP_029069274.1

16. 3-oxoacyl-[acyl-carrier-protein] reductase (n-C18:0), EC 1.1.1.100
   3-Oxooctadecanoyl-[acyl-carrier protein] + H+ + NADPH <=> (R)-3-Hydroxyoctadecanoyl-[acyl-carrier protein] + NADP+  (cytosol)
   Genes: WP_029067771.1 or WP_029069422.1 or WP_035834253.1

17. 3-hydroxyacyl-[acyl-carrier-protein] dehydratase (n-C18:0), EC 4.2.1.61
   (R)-3-Hydroxyoctadecanoyl-[acyl-carrier protein] => H2O + Trans-octadec-2-enoyl-[acyl-carrier protein]  (cytosol)

18. Enoyl-[acyl-carrier-protein] reductase (NADPH) (n-C18:0), EC 1.3.1.10
   H+ + NADPH + Trans-octadec-2-enoyl-[acyl-carrier protein] => NADP+ + Octadecanoyl-ACP (n-C18:0ACP)  (cytosol)

19. Acyl-[acyl-carrier-protein] synthetase  (n-C16:0), EC 6.2.1.20
   Acyl carrier protein + ATP + Hexadecanoate (n-C16:0) => AMP + Palmitoyl-ACP (n-C16:0ACP) + Diphosphate  (cytosol)

20. Acyl-[acyl-carrier-protein] synthetase  (n-C16:1)
   Acyl carrier protein + ATP + Hexadecenoate (n-C16:1) => AMP + Cis-hexadec-9-enoyl-[acyl-carrier protein] (n-C16:1) + Diphosphate  (cytosol)

21. 3-oxoacyl-[acyl-carrier-protein] synthase (n-C18:1), EC 2.3.1.179
   H+ + Cis-hexadec-9-enoyl-[acyl-carrier protein] (n-C16:1) + Malonyl-[acyl-carrier protein] => 3-oxo-cis-vacc-11-enoyl-[acyl-carrier protein] + Acyl carrier protein + CO2  (cytosol)
   Genes: WP_029069185.1 or WP_029069274.1

22. 3-oxoacyl-[acyl-carrier-protein] reductase (n-C18:1), EC 1.1.1.100
   3-oxo-cis-vacc-11-enoyl-[acyl-carrier protein] + H+ + NADPH => (R)-3-hydroxy-cis-vacc-11-enoyl-[acyl-carrier protein] + NADP+  (cytosol)
   Genes: WP_029067771.1 or WP_029069422.1 or WP_035834253.1

23. 3-hydroxyacyl-[acyl-carrier-protein] dehydratase (n-C18:1), EC 4.2.1.61
   (R)-3-hydroxy-cis-vacc-11-enoyl-[acyl-carrier protein] => H2O + Trans-3-cis-11-vacceoyl-[acyl-carrier protein]  (cytosol)

24. Enoyl-[acyl-carrier-protein] reductase (NADPH) (n-C18:1), EC 1.3.1.10
   H+ + NADPH + Trans-3-cis-11-vacceoyl-[acyl-carrier protein] => NADP+ + Cis-octadec-11-enoyl-[acyl-carrier protein] (n-C18:1)  (cytosol)

25. Acyl-[acyl-carrier-protein] synthetase  (n-C10:0), EC 6.2.1.20
   Acyl carrier protein + ATP + Decanoate (n-C10:0) => AMP + Decanoyl-ACP (n-C10:0ACP) + Diphosphate  (cytosol)

26. 3-oxoacyl-[acyl-carrier-protein] synthase (n-C12:0), EC 2.3.1.86
   Decanoyl-ACP (n-C10:0ACP) + H+ + Malonyl-[acyl-carrier protein] => 3-Oxododecanoyl-[acyl-carrier protein] + Acyl carrier protein + CO2  (cytosol)
   Genes: WP_029069185.1 or WP_029069274.1

27. 3-oxoacyl-[acyl-carrier-protein] reductase (n-C12:0), EC 2.3.1.86
   3-Oxododecanoyl-[acyl-carrier protein] + H+ + NADPH <=> (R)-3-Hydroxydodecanoyl-[acyl-carrier protein] + NADP+  (cytosol)
   Genes: WP_029067771.1 or WP_029069422.1 or WP_035834253.1

28. Acyl-[acyl-carrier-protein] synthetase  (n-C8:0), EC 6.2.1.
   Acyl carrier protein + ATP + Octanoate (n-C8:0) => AMP + Octanoyl-ACP (n-C8:0ACP) + Diphosphate  (cytosol)

29. 3-oxoacyl-[acyl-carrier-protein] synthase (n-C10:0), EC 2.3.1.86
   H+ + Malonyl-[acyl-carrier protein] + Octanoyl-ACP (n-C8:0ACP) => 3-Oxodecanoyl-[acyl-carrier protein] + Acyl carrier protein + CO2  (cytosol)
   Genes: WP_029069185.1 or WP_029069274.1

30. 3-oxoacyl-[acyl-carrier-protein] reductase (n-C10:0), EC 2.3.1.86
   3-Oxodecanoyl-[acyl-carrier protein] + H+ + NADPH <=> (R)-3-Hydroxydecanoyl-[acyl-carrier protein] + NADP+  (cytosol)
   Genes: WP_029067771.1 or WP_029069422.1 or WP_035834253.1

31. 3-hydroxyacyl-[acyl-carrier-protein] dehydratase (n-C10:0), EC 4.2.1.59
   (R)-3-Hydroxydecanoyl-[acyl-carrier protein] => H2O + Trans-Dec-2-enoyl-[acyl-carrier protein]  (cytosol)

32. Trans-2-decenoyl-ACP isomerase
   Trans-Dec-2-enoyl-[acyl-carrier protein] <=> Cis-dec-3-enoyl-[acyl-carrier protein] (n-C10:1)  (cytosol)

33. 3-oxoacyl-[acyl-carrier-protein] synthase (n-C12:1), EC 2.3.1.41
   Cis-dec-3-enoyl-[acyl-carrier protein] (n-C10:1) + H+ + Malonyl-[acyl-carrier protein] => 3-oxo-cis-dodec-5-enoyl-[acyl-carrier protein] + Acyl carrier protein + CO2  (cytosol)
   Genes: WP_029069185.1 or WP_029069274.1

34. 3-oxoacyl-[acyl-carrier-protein] reductase (n-C12:1), EC 1.1.1.100
   3-oxo-cis-dodec-5-enoyl-[acyl-carrier protein] + H+ + NADPH => (R)-3-hydroxy-cis-dodec-5-enoyl-[acyl-carrier protein] + NADP+  (cytosol)
   Genes: WP_029067771.1 or WP_029069422.1 or WP_035834253.1

35. 3-hydroxyacyl-[acyl-carrier-protein] dehydratase (n-C12:1), EC 4.2.1.61
   (R)-3-hydroxy-cis-dodec-5-enoyl-[acyl-carrier protein] => H2O + Trans-3-cis-5-dodecenoyl-[acyl-carrier protein]  (cytosol)

36. Enoyl-[acyl-carrier-protein] reductase (NADPH) (n-C12:1), EC 1.3.1.10
   H+ + NADPH + Trans-3-cis-5-dodecenoyl-[acyl-carrier protein] => Cis-dodec-5-enoyl-[acyl-carrier protein] (n-C12:1) + NADP+  (cytosol)

37. 3-oxoacyl-[acyl-carrier-protein] synthase (n-C14:1), EC 2.3.1.41
   Cis-dodec-5-enoyl-[acyl-carrier protein] (n-C12:1) + H+ + Malonyl-[acyl-carrier protein] => 3-oxo-cis-myristol-7-eoyl-[acyl-carrier protein] + Acyl carrier protein + CO2  (cytosol)
   Genes: WP_029069185.1 or WP_029069274.1

38. 3-oxoacyl-[acyl-carrier-protein] reductase (n-C14:1), EC 1.1.1.100
   3-oxo-cis-myristol-7-eoyl-[acyl-carrier protein] + H+ + NADPH => (R)-3-hydroxy-cis-myristol-7-eoyl-[acyl-carrier protein] + NADP+  (cytosol)
   Genes: WP_029067771.1 or WP_029069422.1 or WP_035834253.1

39. 3-hydroxyacyl-[acyl-carrier-protein] dehydratase (n-C14:1), EC 4.2.1.61
   (R)-3-hydroxy-cis-myristol-7-eoyl-[acyl-carrier protein] => H2O + Trans-3-cis-7-myristoleoyl-[acyl-carrier protein]  (cytosol)

40. Enoyl-[acyl-carrier-protein] reductase (NADPH) (n-C14:1), EC 1.3.1.10
   H+ + NADPH + Trans-3-cis-7-myristoleoyl-[acyl-carrier protein] => NADP+ + Cis-tetradec-7-enoyl-[acyl-carrier protein] (n-C14:1)  (cytosol)

41. 3-oxoacyl-[acyl-carrier-protein] synthase (n-C16:1), EC 2.3.1.41
   H+ + Malonyl-[acyl-carrier protein] + Cis-tetradec-7-enoyl-[acyl-carrier protein] (n-C14:1) => 3-oxo-cis-palm-9-eoyl-[acyl-carrier protein] + Acyl carrier protein + CO2  (cytosol)
   Genes: WP_029069185.1 or WP_029069274.1

42. 3-oxoacyl-[acyl-carrier-protein] reductase (n-C16:1), EC 1.1.1.100
   3-oxo-cis-palm-9-eoyl-[acyl-carrier protein] + H+ + NADPH => (R)-3-hydroxy-cis-palm-9-eoyl-[acyl-carrier protein] + NADP+  (cytosol)
   Genes: WP_029067771.1 or WP_029069422.1 or WP_035834253.1

43. 3-hydroxyacyl-[acyl-carrier-protein] dehydratase (n-C16:1), EC 4.2.1.61
   (R)-3-hydroxy-cis-palm-9-eoyl-[acyl-carrier protein] => H2O + Trans-3-cis-9-palmitoleoyl-[acyl-carrier protein]  (cytosol)

44. Enoyl-[acyl-carrier-protein] reductase (NADPH) (n-C16:1), EC 1.3.1.10
   H+ + NADPH + Trans-3-cis-9-palmitoleoyl-[acyl-carrier protein] => Cis-hexadec-9-enoyl-[acyl-carrier protein] (n-C16:1) + NADP+  (cytosol)

45. 3-oxoacyl-[acyl-carrier-protein] synthase (n-C14:0), EC 2.3.1.86
   Dodecanoyl-ACP (n-C12:0ACP) + H+ + Malonyl-[acyl-carrier protein] => 3-Oxotetradecanoyl-[acyl-carrier protein] + Acyl carrier protein + CO2  (cytosol)
   Genes: WP_029069185.1 or WP_029069274.1

46. 3-oxoacyl-[acyl-carrier-protein] reductase (n-C14:0), EC 2.3.1.86
   3-Oxotetradecanoyl-[acyl-carrier protein] + H+ + NADPH <=> (R)-3-Hydroxytetradecanoyl-[acyl-carrier protein] + NADP+  (cytosol)
   Genes: WP_029067771.1 or WP_029069422.1 or WP_035834253.1

47. D-alanine-D-alanine ligase (reversible), EC 6.3.2.4
   2 D-Alanine + ATP <=> ADP + D-Alanyl-D-alanine + H+ + Phosphate  (cytosol)
   Genes: WP_029069345.1 or WP_035832770.1 or WP_035833457.1

48. UDP-N-acetylmuramoyl-L-alanyl-D-glutamyl-meso-2,6-diaminopimeloyl-D-alanyl-D-alanine synthetase, EC 6.3.2.10
   D-Alanyl-D-alanine + ATP + UDP-N-acetylmuramoyl-L-alanyl-D-gamma-glutamyl-meso-2,6-diaminopimelate => ADP + H+ + Phosphate + UDP-N-acetylmuramoyl-L-alanyl-D-glutamyl-meso-2,6-diaminopimeloyl-D-alanyl-D-alanine  (cytosol)
   Genes: WP_029068833.1

49. Phospho-N-acetylmuramoyl-pentapeptide-transferase (meso-2,6-diaminopimelate), EC 2.7.8.13
   Undecaprenyl phosphate + UDP-N-acetylmuramoyl-L-alanyl-D-glutamyl-meso-2,6-diaminopimeloyl-D-alanyl-D-alanine => Undecaprenyl-diphospho-N-acetylmuramoyl-L-alanyl-D-glutamyl-meso-2,6-diaminopimeloyl-D-alanyl-D-alanine + UMP  (cytosol)
   Genes: WP_029068834.1

50. UDP-N-acetylglucosamine-N-acetylmuramyl-(pentapeptide)pyrophosphoryl-undecaprenol N-acetylglucosamine transferase, EC 2.4.1.227
   UDP-N-acetyl-D-glucosamine + Undecaprenyl-diphospho-N-acetylmuramoyl-L-alanyl-D-glutamyl-meso-2,6-diaminopimeloyl-D-alanyl-D-alanine => H+ + Undecaprenyl-diphospho-N-acetylmuramoyl-(N-acetylglucosamine)-L-ala-D-glu-meso-2,6-diaminopimeloyl-D-ala-D-ala + UDP  (cytosol)
   Genes: WP_029068837.1

51. PBP substrate translocator
   Undecaprenyl-diphospho-N-acetylmuramoyl-(N-acetylglucosamine)-L-ala-D-glu-meso-2,6-diaminopimeloyl-D-ala-D-ala [cytosol] <=> Undecaprenyl-diphospho-N-acetylmuramoyl-(N-acetylglucosamine)-L-ala-D-glu-meso-2,6-diaminopimeloyl-D-ala-D-ala [extracellular space]
   Genes: WP_051197238.1

52. Fatty-acid-CoA ligase (decanoate transport via vectoral Co-A coupling)
   ATP [cytosol] + CoA [cytosol] + Decanoate (n-C10:0) [periplasm] + H+ [periplasm] => AMP [cytosol] + Decanoyl-CoA (n-C10:0CoA) [cytosol] + H+ [cytosol] + Diphosphate [cytosol]
   Genes: WP_084618470.1

53. Fatty-acid-CoA thioesterase (decanoate), EC 3.1.2.2
   Decanoyl-CoA (n-C10:0CoA) + H2O => CoA + Decanoate (n-C10:0) + H+  (cytosol)
   Genes: WP_051196660.1

54. Fatty-acid-CoA ligase (dodecanoate transport via vectoral Co-A coupling)
   ATP [cytosol] + CoA [cytosol] + Dodecanoate (n-C12:0) [periplasm] + H+ [periplasm] => AMP [cytosol] + Dodecanoyl-CoA (n-C12:0CoA) [cytosol] + H+ [cytosol] + Diphosphate [cytosol]
   Genes: WP_084618470.1

55. Fatty-acid-CoA thioesterase (dodecanoate), EC 3.1.2.2
   Dodecanoyl-CoA (n-C12:0CoA) + H2O => CoA + Dodecanoate (n-C12:0) + H+  (cytosol)
   Genes: WP_051196660.1

56. Fatty-acid-CoA ligase (tetradecanoate transport via vectoral Co-A coupling)
   ATP [cytosol] + CoA [cytosol] + H+ [periplasm] + Tetradecanoate (n-C14:0) [periplasm] => AMP [cytosol] + H+ [cytosol] + Diphosphate [cytosol] + Tetradecanoyl-CoA (n-C14:0CoA) [cytosol]
   Genes: WP_084618470.1

57. Fatty-acid-CoA thioesterase (tetradecanoate), EC 3.1.2.2
   H2O + Tetradecanoyl-CoA (n-C14:0CoA) => CoA + H+ + Tetradecanoate (n-C14:0)  (cytosol)
   Genes: WP_051196660.1

58. Fatty-acid-CoA ligase (tetradecenoate transport via vectoral Co-A coupling)
   ATP [cytosol] + CoA [cytosol] + H+ [periplasm] + Tetradecenoate (n-C14:1) [periplasm] => AMP [cytosol] + H+ [cytosol] + Diphosphate [cytosol] + Tetradecenoyl-CoA (n-C14:1CoA) [cytosol]
   Genes: WP_084618470.1

59. Fatty-acid-CoA thioesterase (tetradecenoate)
   H2O + Tetradecenoyl-CoA (n-C14:1CoA) => CoA + H+ + Tetradecenoate (n-C14:1)  (cytosol)
   Genes: WP_051196660.1

60. Fatty-acid-CoA ligase (hexadecanoate transport via vectoral Co-A coupling)
   ATP [cytosol] + CoA [cytosol] + H+ [periplasm] + Hexadecanoate (n-C16:0) [periplasm] => AMP [cytosol] + H+ [cytosol] + Palmitoyl-CoA (n-C16:0CoA) [cytosol] + Diphosphate [cytosol]
   Genes: WP_084618470.1

61. Fatty-acid-CoA thioesterase (hexadecanoate), EC 3.1.2.22
   H2O + Palmitoyl-CoA (n-C16:0CoA) => CoA + H+ + Hexadecanoate (n-C16:0)  (cytosol)
   Genes: WP_051196660.1

62. Fatty-acid-CoA ligase (hexadecenoate transport via vectoral Co-A coupling)
   ATP [cytosol] + CoA [cytosol] + H+ [periplasm] + Hexadecenoate (n-C16:1) [periplasm] => AMP [cytosol] + H+ [cytosol] + Hexadecenoyl-CoA (n-C16:1CoA) [cytosol] + Diphosphate [cytosol]
   Genes: WP_084618470.1

63. Fatty-acid-CoA thioesterase (hexadecenoate)
   H2O + Hexadecenoyl-CoA (n-C16:1CoA) => CoA + H+ + Hexadecenoate (n-C16:1)  (cytosol)
   Genes: WP_051196660.1

64. Fatty-acid-CoA ligase (octadecanoate transport via vectoral Co-A coupling)
   ATP [cytosol] + CoA [cytosol] + H+ [periplasm] + Octadecanoate (n-C18:0) [periplasm] => AMP [cytosol] + H+ [cytosol] + Diphosphate [cytosol] + Stearoyl-CoA (n-C18:0CoA) [cytosol]
   Genes: WP_084618470.1

65. Fatty-acid-CoA thioesterase (octadecanoate), EC 3.1.2.2
   H2O + Stearoyl-CoA (n-C18:0CoA) => CoA + H+ + Octadecanoate (n-C18:0)  (cytosol)
   Genes: WP_051196660.1

66. Fatty-acid-CoA ligase (octadecenoate transport via vectoral Co-A coupling)
   ATP [cytosol] + CoA [cytosol] + H+ [periplasm] + Octadecenoate (n-C18:1) [periplasm] => AMP [cytosol] + H+ [cytosol] + Octadecenoyl-CoA (n-C18:1CoA) [cytosol] + Diphosphate [cytosol]
   Genes: WP_084618470.1

67. Fatty-acid-CoA thioesterase (octadecenoate)
   H2O + Octadecenoyl-CoA (n-C18:1CoA) => CoA + H+ + Octadecenoate (n-C18:1)  (cytosol)
   Genes: WP_051196660.1

68. Fatty-acid-CoA ligase (hexanoate transport via vectoral Co-A coupling)
   ATP [cytosol] + CoA [cytosol] + H+ [periplasm] + Hexanoate (n-C6:0) [periplasm] => AMP [cytosol] + H+ [cytosol] + Hexanoyl-CoA (n-C6:0CoA) [cytosol] + Diphosphate [cytosol]
   Genes: WP_084618470.1

69. Fatty-acid-CoA thioesterase (hexanoate)
   H2O + Hexanoyl-CoA (n-C6:0CoA) => CoA + H+ + Hexanoate (n-C6:0)  (cytosol)
   Genes: WP_051196660.1

70. Fatty-acid-CoA ligase (octanoate transport via vectoral Co-A coupling)
   ATP [cytosol] + CoA [cytosol] + H+ [periplasm] + Octanoate (n-C8:0) [periplasm] => AMP [cytosol] + H+ [cytosol] + Octanoyl-CoA (n-C8:0CoA) [cytosol] + Diphosphate [cytosol]
   Genes: WP_084618470.1

71. Fatty-acid-CoA thioesterase (octanoate)
   H2O + Octanoyl-CoA (n-C8:0CoA) => CoA + H+ + Octanoate (n-C8:0)  (cytosol)
   Genes: WP_051196660.1

72. Glucosamine-1-phosphate N-acetyltransferase, EC 2.3.1.157
   Acetyl-CoA + D-Glucosamine 1-phosphate => N-Acetyl-D-glucosamine 1-phosphate + CoA + H+  (cytosol)
   Genes: WP_029068329.1

73. UDP-N-acetylglucosamine diphosphorylase, EC 2.7.7.23
   N-Acetyl-D-glucosamine 1-phosphate + H+ + UTP => Diphosphate + UDP-N-acetyl-D-glucosamine  (cytosol)
   Genes: WP_029068329.1

74. UDP-N-acetylglucosamine 1-carboxyvinyltransferase, EC 2.5.1.7
   Phosphoenolpyruvate + UDP-N-acetyl-D-glucosamine => Phosphate + UDP-N-acetyl-3-O-(1-carboxyvinyl)-D-glucosamine  (cytosol)
   Genes: WP_029069347.1

75. UDP-N-acetylenolpyruvoylglucosamine reductase, EC 1.3.1.98
   H+ + NADPH + UDP-N-acetyl-3-O-(1-carboxyvinyl)-D-glucosamine => NADP+ + UDP-N-acetylmuramate  (cytosol)
   Genes: WP_051196776.1

76. UDP-N-acetylmuramoyl-L-alanine synthetase, EC 6.3.2.8
   L-Alanine + ATP + UDP-N-acetylmuramate => ADP + H+ + Phosphate + UDP-N-acetylmuramoyl-L-alanine  (cytosol)
   Genes: WP_084618189.1

77. UDP-N-acetylmuramoyl-L-alanyl-D-glutamate synthetase, EC 6.3.2.9
   ATP + D-Glutamate + UDP-N-acetylmuramoyl-L-alanine => ADP + H+ + Phosphate + UDP-N-acetylmuramoyl-L-alanyl-D-glutamate  (cytosol)
   Genes: WP_051196748.1

78. UDP-N-acetylmuramoyl-L-alanyl-D-glutamyl-meso-2,6-diaminopimelate synthetase, EC 6.3.2.13
   Meso-2,6-Diaminoheptanedioate + ATP + UDP-N-acetylmuramoyl-L-alanyl-D-glutamate => ADP + H+ + Phosphate + UDP-N-acetylmuramoyl-L-alanyl-D-gamma-glutamyl-meso-2,6-diaminopimelate  (cytosol)
   Genes: WP_051196707.1

79. UTP-glucose-1-phosphate uridylyltransferase (irreversible), EC 2.7.7.9
   D-Glucose 1-phosphate + H+ + UTP => Diphosphate + UDPglucose  (cytosol)
   Genes: WP_035834356.1

80. Glutamine-fructose-6-phosphate transaminase, EC 2.6.1.16
   D-Fructose 6-phosphate + L-Glutamine => D-Glucosamine 6-phosphate + L-Glutamate  (cytosol)
   Genes: WP_029068917.1

81. Phosphoglucosamine mutase, EC 5.4.2.10
   D-Glucosamine 1-phosphate <=> D-Glucosamine 6-phosphate  (cytosol)
   Genes: WP_029067763.1

82. Glutamate racemase, EC 5.1.1.3
   D-Glutamate <=> L-Glutamate  (cytosol)
   Genes: WP_029068696.1

83. Myo-inositol 1-phosphatase, EC 3.1.3.25
   H2O + 1D-myo-Inositol 1-phosphate => Myo-Inositol + Phosphate  (cytosol)
   Genes: WP_051197260.1

84. Undecaprenyl-diphosphatase
   H2O + Undecaprenyl diphosphate => H+ + Phosphate + Undecaprenyl phosphate  (cytosol)
   Genes: WP_029069610.1

85. GDP-mannose phyrophosphatase, EC 3.6.1.21
   GDP-D-mannose + H2O => GMP + 2 H+ + D-Mannose 1-phosphate  (cytosol)

86. Mannose-1-phosphate guanylyltransferase (GDP), EC 2.7.7.22
   GDP + H+ + D-Mannose 1-phosphate => GDP-D-mannose + Phosphate  (cytosol)
   Genes: WP_035833468.1

Subsystem: Cell Envelope Biosynthesis